Melibiose degradation in Arabidopsis thaliana

Organism: Arabidopsis thaliana. PlantSEED functional roles with their genes and reactions.

Alpha-galactosidase (EC 3.2.1.22) [cell wall, cytosol]
  genes: AT3G56310, AGAL1 (AT5G08380), AGAL2 (AT5G08370)
  H2O + Melibiose <=> beta-D-Glucose + alpha-D-Galactose

Class: Carbohydrates

MetaCyc pathways covered: melibiose degradation